Pathway: Pentose and glucuronate interconversions - Corynebacterium resistens
KEGG pathway crd00040
Organism: Corynebacterium resistens (Prokaryotes > Bacteria > Actinomycetota > Corynebacterium)
Projected from a reference pathway through KEGG orthologs, so not all of it need apply to this organism.
Class: Metabolism > Carbohydrate metabolism

Reactions
* UDP-glucose <=> UDP-glucuronate. UDP-glucose + H2O + 2 NAD+ <=> UDP-glucuronate + 2 NADH + 2 H+ (R00286, EC 1.1.1.22). Catalysed by UDPglucose 6-dehydrogenase: udgA (CRES_0596).
* D-Glucose 1-phosphate => UDP-glucose. UTP + D-Glucose 1-phosphate <=> Diphosphate + UDP-glucose (R00289, EC 2.7.7.9). Catalysed by UTP--glucose-1-phosphate uridylyltransferase: galU (CRES_1659).
* D-Ribulose 5-phosphate <=> D-Xylulose 5-phosphate (R01529, EC 5.1.3.1). Catalysed by ribulose-phosphate 3-epimerase: rpe (CRES_1092).
